# Lysine degradation - Enterobacter chengduensis
KEGG pathway echg00310
Organism: Enterobacter chengduensis (Prokaryotes > Bacteria > Enterobacteria > Enterobacter)
Genes are placed on KEGG's reference pathway by orthology. The organism may not use every step.
Class: Metabolism > Amino acid metabolism

Lysine degradation, bacteria, L-lysine => succinate (module M00956, partly present)
1) L-Lysine => Cadaverine. L-Lysine <=> Cadaverine + CO2 (R00462, EC 4.1.1.18). Catalysed by lysine decarboxylase: FY206_04825.
2) Cadaverine => 5-Aminopentanal. Cadaverine + 2-Oxoglutarate <=> 5-Aminopentanal + L-Glutamate (R12214, EC 2.6.1.82). Catalysed by putrescine aminotransferase: ygjG (FY206_21310).
3) 5-Aminopentanal => 5-Aminopentanoate. 5-Aminopentanal + NAD+ + H2O <=> 5-Aminopentanoate + NADH + H+ (R12215, EC 1.2.1.19). Catalysed by aminobutyraldehyde dehydrogenase: patD (FY206_13210).
4) 5-Aminopentanoate <=> 5-Oxopentanoate. 5-Aminopentanoate + 2-Oxoglutarate <=> 5-Oxopentanoate + L-Glutamate (R02274, EC 2.6.1.48). Catalysed by 4-aminobutyrate aminotransferase / (S)-3-amino-2-methylpropionate transaminase / 5-aminovalerate transaminase: FY206_15890.
5) 5-Oxopentanoate <=> Glutarate. 5-Oxopentanoate + NAD+ + H2O <=> Glutarate + NADH + H+ (R02401, EC 1.2.1.20). Catalysed by succinate-semialdehyde dehydrogenase / glutarate-semialdehyde dehydrogenase: FY206_03490, FY206_22070.
6) Glutarate + 2-Oxoglutarate => (S)-2-Hydroxyglutarate + Succinate. Reaction R12216. No gene is listed for this step.
7) (S)-2-Hydroxyglutarate => 2-Oxoglutarate. Reaction R12217. No gene is listed for this step.

Further reactions
  Crotonoyl-CoA => (S)-3-Hydroxybutanoyl-CoA. (S)-3-Hydroxybutanoyl-CoA <=> Crotonoyl-CoA + H2O (R03026, EC 4.2.1.17). Catalysed by enoyl-CoA hydratase: FY206_11735; 3-hydroxyacyl-CoA dehydrogenase / enoyl-CoA hydratase / 3-hydroxybutyryl-CoA epimerase: fadJ (FY206_17410); 3-hydroxyacyl-CoA dehydrogenase / enoyl-CoA hydratase / 3-hydroxybutyryl-CoA epimerase / enoyl-CoA isomerase: fadB (FY206_23405).
  (S)-3-Hydroxybutanoyl-CoA <=> Acetoacetyl-CoA. (S)-3-Hydroxybutanoyl-CoA + NAD+ <=> Acetoacetyl-CoA + NADH + H+ (R01975, EC 1.1.1.35). Catalysed by 3-hydroxyacyl-CoA dehydrogenase / enoyl-CoA hydratase / 3-hydroxybutyryl-CoA epimerase: fadJ; 3-hydroxyacyl-CoA dehydrogenase / enoyl-CoA hydratase / 3-hydroxybutyryl-CoA epimerase / enoyl-CoA isomerase: fadB.
  Acetoacetyl-CoA => Acetyl-CoA. 2 Acetyl-CoA <=> CoA + Acetoacetyl-CoA (R00238, EC 2.3.1.9). Catalysed by acetyl-CoA C-acetyltransferase: FY206_19910.
  L-Lysine <=> D-Lysine (R00460, EC 5.1.1.10). Catalysed by amino-acid racemase: FY206_19885.
  2-Oxoadipate => (R)-2-Hydroxyglutarate. 2-Oxoadipate + Oxygen <=> (R)-2-Hydroxyglutarate + CO2 (R13011, EC 1.13.11.93). Catalysed by 2-oxoadipate dioxygenase/decarboxylase: FY206_12175.
  (R)-2-Hydroxyglutarate <=> 2-Oxoglutarate (R13036, EC 1.1.-.-). Catalysed by (R)-2-hydroxyglutarate dehydrogenase: FY206_10685.
  [Dihydrolipoyllysine-residue succinyltransferase] S-glutaryldihydrolipoyllysine => Glutaryl-CoA. Glutaryl-CoA + Enzyme N6-(dihydrolipoyl)lysine <=> CoA + [Dihydrolipoyllysine-residue succinyltransferase] S-glutaryldihydrolipoyllysine (R02571, EC 2.3.1.61). Catalysed by 2-oxoglutarate dehydrogenase E2 component (dihydrolipoamide succinyltransferase): odhB (FY206_07685).
  Enzyme N6-(dihydrolipoyl)lysine => Enzyme N6-(lipoyl)lysine. Enzyme N6-(dihydrolipoyl)lysine + NAD+ <=> Enzyme N6-(lipoyl)lysine + NADH + H+ (R07618, EC 1.8.1.4). Catalysed by dihydrolipoyl dehydrogenase: lpdA (FY206_04430).
